# RNA biosynthesis > transcriptional regulation > transcription factor (FRS/FRF)

Organism: Cucumis sativus
Source: MapMan bin assignment (MapMan store resource 536)

Genes assigned to this bin (23):
csav3_1g010190, csav3_1g042070, csav3_3g013860, csav3_3g039150, csav3_3g046280, csav3_4g001920, csav3_4g001930, csav3_4g003380, csav3_4g003760, csav3_4g007310, csav3_4g007320, csav3_4g032340, csav3_5g006120, csav3_5g014020, csav3_6g009980, csav3_6g048310, csav3_6g053050, csav3_7g002210, csav3_7g002550, csav3_7g026930, csav3_7g027310, csav3_7g032290, csav3_ung168310

Identifier: 15.5.43
Parent bin: RNA biosynthesis > transcriptional regulation
